Selenocysteinyl-tRNA(Sec) biosynthesis in Isoptericola jiangsuensis

Class: Aminoacyl-tRNA biosynthesis. Proteins placed by automatic annotation (unreviewed entries).

Sub-pathway: L-seryl-tRNA(Sec) from L-serine and tRNA(Sec)
Step 1 of 1: serine--tRNA ligase (EC 6.1.1.11). Genes: serS (ATJ88_3384, A0A2A9F0G8)
  tRNA(Sec) + L-serine + ATP = L-seryl-tRNA(Sec) + AMP + diphosphate + H(+) [RHEA:42580]
  tRNA(Ser) + L-serine + ATP = L-seryl-tRNA(Ser) + AMP + diphosphate + H(+) [RHEA:12292]
